L-cysteine biosynthesis in Croceicoccus naphthovorans

Class: Amino-acid biosynthesis. Proteins placed by automatic annotation (unreviewed entries).

Sub-pathway: L-cysteine from L-serine
Step 2 of 2: cysteine synthase (EC 2.5.1.47). Genes: AB433_08875 (A0A0G3XFX0)
  O-acetyl-L-serine + hydrogen sulfide = L-cysteine + acetate [RHEA:14829]
